RNA polymerase in Natrarchaeobaculum aegyptiacum JWNM-HA 15

Genome GCF_002156705.1 (Euryarchaeota); 10 of 16 orthologous groups present.

- RpoA, DNA-directed RNA polymerase, alpha subunit/40 kD subunit (COG0202): B1756_RS03090 (WP_086887226.1, 249 aa)
- RpoB, DNA-directed RNA polymerase, beta subunit/140 kD subunit (COG0085): B1756_RS05205 (WP_086887589.1, 525 aa), B1756_RS05210 (WP_086887590.1, 609 aa)
- RpoC, DNA-directed RNA polymerase, beta' subunit/160 kD subunit (COG0086): B1756_RS05215 (WP_086887591.1, 975 aa), B1756_RS05220 (WP_086887592.1, 396 aa)
- RpoF, DNA-directed RNA polymerase, subunit F (COG1460): B1756_RS13595 (WP_086889036.1, 118 aa)
- RpoZ, DNA-directed RNA polymerase, subunit K/omega (COG1758): B1756_RS03060 (WP_086887221.1, 61 aa)
- RPB5, DNA-directed RNA polymerase, subunit H, RpoH/RPB5 (COG2012): B1756_RS05200 (WP_086887588.1, 75 aa)
- RPB7, DNA-directed RNA polymerase, subunit E'/Rpb7 (COG1095): B1756_RS04135 (WP_086887405.1, 189 aa)
- RPB9, DNA-directed RNA polymerase, subunit M/Transcription elongation factor TFIIS (COG1594): B1756_RS12465 (WP_086888839.1, 102 aa), B1756_RS14555 (WP_086889195.1, 109 aa)
- RPB11, DNA-directed RNA polymerase, subunit L/RPAC2 (COG1761): B1756_RS18660 (WP_086889919.1, 94 aa)
- RPC10, DNA-directed RNA polymerase, subunit RPC12/RpoP, contains C4-type Zn-finger (COG1996): B1756_RS18335 (WP_004215399.1, 44 aa)
Not found in this genome: RpoD (COG0568), RpoE (COG1595), RpoE (COG3343), RpoEps (COG5503), RpoN (COG1508), FliA (COG1191)
